Purine metabolism - Natronobacterium gregoryi
KEGG pathway nge00230
Organism: Natronobacterium gregoryi (Prokaryotes > Archaea > Methanobacteriota > Natronobacterium)
Projected from a reference pathway through KEGG orthologs, so not all of it need apply to this organism.
Class: Metabolism > Nucleotide metabolism

[De novo purine biosynthesis, PRPP + glutamine => IMP (module M00048, complete in this genome)]
(1) 5-Phospho-alpha-D-ribose 1-diphosphate + L-Glutamine => 5-Phosphoribosylamine. 5-Phosphoribosylamine + Diphosphate + L-Glutamate <=> L-Glutamine + 5-Phospho-alpha-D-ribose 1-diphosphate + H2O (R01072, EC 2.4.2.14). Catalysed by amidophosphoribosyltransferase: Natgr_2174.
(2) 5-Phosphoribosylamine => 5'-Phosphoribosylglycinamide. ATP + 5-Phosphoribosylamine + Glycine <=> ADP + Orthophosphate + 5'-Phosphoribosylglycinamide (R04144, EC 6.3.4.13). Catalysed by phosphoribosylamine---glycine ligase: Natgr_3369.
(3) 5'-Phosphoribosylglycinamide => 5'-Phosphoribosyl-N-formylglycinamide. 10-Formyltetrahydrofolate + 5'-Phosphoribosylglycinamide <=> Tetrahydrofolate + 5'-Phosphoribosyl-N-formylglycinamide (R04325, EC 2.1.2.2). Catalysed by phosphoribosylglycinamide/phosphoribosylaminoimidazolecarboxamide formyltransferase: Natgr_0994.
(4) 5'-Phosphoribosyl-N-formylglycinamide => 2-(Formamido)-N1-(5'-phosphoribosyl)acetamidine. ATP + 5'-Phosphoribosyl-N-formylglycinamide + L-Glutamine + H2O <=> ADP + Orthophosphate + 2-(Formamido)-N1-(5'-phosphoribosyl)acetamidine + L-Glutamate (R04463, EC 6.3.5.3). Catalysed by phosphoribosylformylglycinamidine synthase subunit PurS: Natgr_1086; phosphoribosylformylglycinamidine synthase subunit PurQ / glutaminase: Natgr_1085; phosphoribosylformylglycinamidine synthase subunit PurL: Natgr_3237.
(5) 2-(Formamido)-N1-(5'-phosphoribosyl)acetamidine => Aminoimidazole ribotide. ATP + 2-(Formamido)-N1-(5'-phosphoribosyl)acetamidine <=> ADP + Orthophosphate + Aminoimidazole ribotide (R04208, EC 6.3.3.1). Catalysed by phosphoribosylformylglycinamidine cyclo-ligase: Natgr_3219.
(6) Aminoimidazole ribotide => 5-Carboxyamino-1-(5-phospho-D-ribosyl)imidazole. ATP + Aminoimidazole ribotide + HCO3- <=> ADP + Orthophosphate + 5-Carboxyamino-1-(5-phospho-D-ribosyl)imidazole (R07404, EC 6.3.4.18). Catalysed by 5-(carboxyamino)imidazole ribonucleotide synthase: Natgr_0869.
(7) 5-Carboxyamino-1-(5-phospho-D-ribosyl)imidazole <=> 1-(5-Phospho-D-ribosyl)-5-amino-4-imidazolecarboxylate (R07405, EC 5.4.99.18). Catalysed by 5-(carboxyamino)imidazole ribonucleotide mutase: Natgr_0868.
(8) 1-(5-Phospho-D-ribosyl)-5-amino-4-imidazolecarboxylate <=> 1-(5'-Phosphoribosyl)-5-amino-4-(N-succinocarboxamide)-imidazole. ATP + 1-(5-Phospho-D-ribosyl)-5-amino-4-imidazolecarboxylate + L-Aspartate <=> ADP + Orthophosphate + 1-(5'-Phosphoribosyl)-5-amino-4-(N-succinocarboxamide)-imidazole (R04591, EC 6.3.2.6). Catalysed by phosphoribosylaminoimidazole-succinocarboxamide synthase: Natgr_1098.
(9) 1-(5'-Phosphoribosyl)-5-amino-4-(N-succinocarboxamide)-imidazole <=> 1-(5'-Phosphoribosyl)-5-amino-4-imidazolecarboxamide. 1-(5'-Phosphoribosyl)-5-amino-4-(N-succinocarboxamide)-imidazole <=> Fumarate + 1-(5'-Phosphoribosyl)-5-amino-4-imidazolecarboxamide (R04559, EC 4.3.2.2). Catalysed by adenylosuccinate lyase: Natgr_0993.
(10) 1-(5'-Phosphoribosyl)-5-amino-4-imidazolecarboxamide => 1-(5'-Phosphoribosyl)-5-formamido-4-imidazolecarboxamide. 10-Formyltetrahydrofolate + 1-(5'-Phosphoribosyl)-5-amino-4-imidazolecarboxamide <=> Tetrahydrofolate + 1-(5'-Phosphoribosyl)-5-formamido-4-imidazolecarboxamide (R04560, EC 2.1.2.3). Catalysed by phosphoribosylglycinamide/phosphoribosylaminoimidazolecarboxamide formyltransferase: Natgr_0994.
(11) 1-(5'-Phosphoribosyl)-5-formamido-4-imidazolecarboxamide <=> IMP. IMP + H2O <=> 1-(5'-Phosphoribosyl)-5-formamido-4-imidazolecarboxamide (R01127, EC 3.5.4.10). Catalysed by IMP cyclohydrolase: Natgr_1767.

[Adenine ribonucleotide biosynthesis, IMP => ADP,ATP (module M00049, complete in this genome)]
(1) IMP => N6-(1,2-Dicarboxyethyl)-AMP. GTP + IMP + L-Aspartate <=> GDP + Orthophosphate + N6-(1,2-Dicarboxyethyl)-AMP (R01135, EC 6.3.4.4). Catalysed by adenylosuccinate synthase: Natgr_0850.
(2) N6-(1,2-Dicarboxyethyl)-AMP => AMP. N6-(1,2-Dicarboxyethyl)-AMP <=> Fumarate + AMP (R01083, EC 4.3.2.2). Catalysed by adenylosuccinate lyase: Natgr_0993.
(3) AMP <=> ADP. ATP + AMP <=> 2 ADP (R00127, EC 2.7.4.3). Catalysed by adenylate kinase: Natgr_0140; adenylate kinase: Natgr_3599.
(4) ADP <=> ATP. ATP + NDP <=> ADP + Nucleoside triphosphate (R00331, EC 2.7.4.6). Catalysed by nucleoside-diphosphate kinase: Natgr_2582.

[Deoxyribonucleotide biosynthesis, ADP/GDP/CDP/UDP => dATP/dGTP/dCTP/dUTP (module M00053, complete in this genome)]
(1) ADP => dADP. dADP + Thioredoxin disulfide + H2O <=> Thioredoxin + ADP (R02017, EC 1.17.4.1). Catalysed by ribonucleoside-diphosphate reductase alpha chain: Natgr_3765; ribonucleoside-diphosphate reductase beta chain: Natgr_2172.
(2) dADP <=> dATP. ATP + dADP <=> ADP + dATP (R01137, EC 2.7.4.6). Catalysed by nucleoside-diphosphate kinase: Natgr_2582.
(3) New starting compound: GDP => dGDP. dGDP + Thioredoxin disulfide + H2O <=> GDP + Thioredoxin (R02019, EC 1.17.4.1). Catalysed by ribonucleoside-diphosphate reductase alpha chain: Natgr_3765; ribonucleoside-diphosphate reductase beta chain: Natgr_2172.
(4) dGDP <=> dGTP. ATP + dGDP <=> ADP + dGTP (R01857, EC 2.7.4.6). Catalysed by nucleoside-diphosphate kinase: Natgr_2582.
(5) New starting compound: CDP => dCDP. dCDP + Thioredoxin disulfide + H2O <=> Thioredoxin + CDP (R02024, EC 1.17.4.1). Catalysed by ribonucleoside-diphosphate reductase alpha chain: Natgr_3765; ribonucleoside-diphosphate reductase beta chain: Natgr_2172.
(6) dCDP => dCTP. ATP + dCDP <=> ADP + dCTP (R02326, EC 2.7.4.6). Catalysed by nucleoside-diphosphate kinase: Natgr_2582.
(7) New starting compound: UDP => dUDP. dUDP + Thioredoxin disulfide + H2O <=> Thioredoxin + UDP (R02018, EC 1.17.4.1). Catalysed by ribonucleoside-diphosphate reductase alpha chain: Natgr_3765; ribonucleoside-diphosphate reductase beta chain: Natgr_2172.
(8) dUDP => dUTP. ATP + dUDP <=> ADP + dUTP (R02331, EC 2.7.4.6). Catalysed by nucleoside-diphosphate kinase: Natgr_2582.

[Guanine ribonucleotide biosynthesis, IMP => GDP,GTP (module M00050, partly present)]
(1) IMP => Xanthosine 5'-phosphate. IMP + NAD+ + H2O <=> Xanthosine 5'-phosphate + NADH + H+ (R01130, EC 1.1.1.205). Catalysed by IMP dehydrogenase: Natgr_2810, Natgr_3267.
(2) Xanthosine 5'-phosphate => GMP. ATP + Xanthosine 5'-phosphate + Ammonia <=> AMP + Diphosphate + GMP (R01230, EC 6.3.5.2). Catalysed by GMP synthase (glutamine-hydrolysing): Natgr_1629. Alternatively: ATP + Xanthosine 5'-phosphate + L-Glutamine + H2O <=> AMP + Diphosphate + GMP + L-Glutamate (R01231, EC 6.3.5.2). Catalysed by GMP synthase (glutamine-hydrolysing): Natgr_1629.
(3) GMP <=> GDP. Reaction R00332. No gene is listed for this step.
(4) GDP <=> GTP. ATP + GDP <=> ADP + GTP (R00330, EC 2.7.4.6). Catalysed by nucleoside-diphosphate kinase: Natgr_2582.

[Further reactions]
* IMP => Inosine. IMP + H2O <=> Inosine + Orthophosphate (R01126, EC 3.1.3.5). Catalysed by 5'/3'-nucleotidase: Natgr_0229, Natgr_0839.
* AMP => Adenosine. AMP + H2O <=> Adenosine + Orthophosphate (R00183, EC 3.1.3.5). Catalysed by 5'/3'-nucleotidase: Natgr_0229, Natgr_0839.
* (S)-Allantoin <=> Allantoate. (S)-Allantoin + H2O <=> Allantoate (R02425, EC 3.5.2.5). Catalysed by allantoinase: Natgr_2995.
* GMP => Guanosine. GMP + H2O <=> Guanosine + Orthophosphate (R01227, EC 3.1.3.5). Catalysed by 5'/3'-nucleotidase: Natgr_0229, Natgr_0839.
* Guanosine <=> Guanine. Guanosine + Orthophosphate <=> Guanine + alpha-D-Ribose 1-phosphate (R02147, EC 2.4.2.15). Catalysed by guanosine phosphorylase: Natgr_1137.
* D-Ribose 5-phosphate => 5-Phospho-alpha-D-ribose 1-diphosphate. ATP + D-Ribose 5-phosphate <=> AMP + 5-Phospho-alpha-D-ribose 1-diphosphate (R01049, EC 2.7.6.1). Catalysed by ribose-phosphate pyrophosphokinase: Natgr_1686.
* 1-(5'-Phosphoribosyl)-5-amino-4-imidazolecarboxamide <=> 5-Amino-4-imidazolecarboxyamide. 1-(5'-Phosphoribosyl)-5-amino-4-imidazolecarboxamide + Diphosphate <=> 5-Amino-4-imidazolecarboxyamide + 5-Phospho-alpha-D-ribose 1-diphosphate (R04378, EC 2.4.2.7). Catalysed by adenine phosphoribosyltransferase: Natgr_0812.
* dAMP <=> dADP. ATP + dAMP <=> ADP + dADP (R01547, EC 2.7.4.3). Catalysed by adenylate kinase: Natgr_0140; adenylate kinase: Natgr_3599.
* dAMP <=> Deoxyadenosine. dAMP + H2O <=> Deoxyadenosine + Orthophosphate (R02088, EC 3.1.3.5). Catalysed by 5'/3'-nucleotidase: Natgr_0229, Natgr_0839.
* AMP <=> Adenine. AMP + Diphosphate <=> Adenine + 5-Phospho-alpha-D-ribose 1-diphosphate (R00190, EC 2.4.2.7). Catalysed by adenine phosphoribosyltransferase: Natgr_0812.
* Xanthosine 5'-phosphate => Xanthosine. Xanthosine 5'-phosphate + H2O <=> Xanthosine + Orthophosphate (R02719, EC 3.1.3.5). Catalysed by 5'/3'-nucleotidase: Natgr_0229, Natgr_0839.
* Carbamoyl phosphate => HCO3- + Ammonia. ATP + Ammonia + HCO3- <=> ADP + Carbamoyl phosphate + H2O (R00150, EC 2.7.2.2). Catalysed by carbamate kinase: Natgr_0688.
* ADP => P1,P4-Bis(5'-adenosyl)tetraphosphate. ADP + ATP <=> Orthophosphate + P1,P4-Bis(5'-adenosyl)tetraphosphate (R00126, EC 2.7.7.53). Catalysed by ATP adenylyltransferase: Natgr_1122.
* ATP => 3',5'-Cyclic AMP. ATP <=> 3',5'-Cyclic AMP + Diphosphate (R00089, EC 4.6.1.1). Catalysed by adenylate cyclase, class 2: Natgr_0134.
* dGTP => dGMP. dGTP + H2O <=> dGMP + Diphosphate (R01855, EC 3.6.1.-). Catalysed by XTP/dITP diphosphohydrolase: Natgr_2378.
* dGMP <=> Deoxyguanosine. dGMP + H2O <=> Deoxyguanosine + Orthophosphate (R01968, EC 3.1.3.5). Catalysed by 5'/3'-nucleotidase: Natgr_0229, Natgr_0839.
* N6-Succino-2-amino-2'-deoxyadenylate => dZMP. N6-Succino-2-amino-2'-deoxyadenylate <=> dZMP + Fumarate (R12851, EC 4.3.2.2). Catalysed by adenylosuccinate lyase: Natgr_0993.
* dZDP => dZTP. dZDP + ATP <=> dZTP + ADP (R12853, EC 2.7.4.6). Catalysed by nucleoside-diphosphate kinase: Natgr_2582.
* GTP => 3',5'-Cyclic GMP. GTP <=> 3',5'-Cyclic GMP + Diphosphate (R00434, EC 4.6.1.1). Catalysed by adenylate cyclase, class 2: Natgr_0134.
* ITP => IDP. ITP + H2O <=> IDP + Orthophosphate (R00719, EC 3.6.1.73). Catalysed by inosine/xanthosine triphosphatase: Natgr_1037.
* IDP <=> ITP. ATP + IDP <=> ADP + ITP (R00722, EC 2.7.4.6). Catalysed by nucleoside-diphosphate kinase: Natgr_2582.
* ITP => IMP. ITP + H2O <=> IMP + Diphosphate (R00720, EC 3.6.1.66). Catalysed by XTP/dITP diphosphohydrolase: Natgr_2378.
* ADP-ribose => D-Ribose 5-phosphate. ADP-ribose + H2O <=> AMP + D-Ribose 5-phosphate (R01054, EC 3.6.1.13, 3.6.1.-). Catalysed by ADP-ribose diphosphatase: Natgr_1058, Natgr_1905.
* alpha-D-Ribose 1-phosphate <=> D-Ribose 5-phosphate (R01057, EC 5.4.2.2, 5.4.2.7). Catalysed by phosphomannomutase / phosphoglucomutase: Natgr_1689; phosphopentomutase: Natgr_0366.
* XTP => Xanthosine 5'-phosphate. XTP + H2O <=> Xanthosine 5'-phosphate + Diphosphate (R02720, EC 3.6.1.66). Catalysed by XTP/dITP diphosphohydrolase: Natgr_2378.
* dIDP <=> dITP. ATP + dIDP <=> ADP + dITP (R03530, EC 2.7.4.6). Catalysed by nucleoside-diphosphate kinase: Natgr_2582.
* dITP => 2'-Deoxyinosine 5'-phosphate. dITP + H2O <=> 2'-Deoxyinosine 5'-phosphate + Diphosphate (R03531, EC 3.6.1.66). Catalysed by XTP/dITP diphosphohydrolase: Natgr_2378.
* 3'-AMP => Adenosine. 3'-AMP + H2O <=> Adenosine + Orthophosphate (R01562, EC 3.1.3.6). Catalysed by 5'/3'-nucleotidase: Natgr_0229, Natgr_0839.
* Guanosine 3'-phosphate => Guanosine. Guanosine 3'-phosphate + H2O <=> Guanosine + Orthophosphate (R02148, EC 3.1.3.6). Catalysed by 5'/3'-nucleotidase: Natgr_0229, Natgr_0839.
* Adenylyl sulfate => P1,P4-Bis(5'-adenosyl)tetraphosphate. Adenylyl sulfate + ATP <=> Sulfate + P1,P4-Bis(5'-adenosyl)tetraphosphate (R01618, EC 2.7.7.53). Catalysed by ATP adenylyltransferase: Natgr_1122.

[Other genes on the map]
* Natgr_0737: GMP synthase, glutamine-hydrolyzing, N-terminal domain or
* Natgr_1007: GMP synthase, glutamine-hydrolyzing, C-terminal domain or

[Modules complete in this genome]
* De novo purine biosynthesis, PRPP + glutamine => IMP (M00048)
* Adenine ribonucleotide biosynthesis, IMP => ADP,ATP (M00049)
* Deoxyribonucleotide biosynthesis, ADP/GDP/CDP/UDP => dATP/dGTP/dCTP/dUTP (M00053)
* PRPP biosynthesis, ribose-5P => PRPP (M00005)
* Pentose bisphosphate pathway (nucleoside degradation), archaea, nucleoside/NMP => 3-PGA/glycerone phosphate (M00968)
